# Vesicle trafficking > ER export trafficking > protein cargo receptor activities > P24 GPI-anchor protein cargo receptor complex > component p24-beta

Organism: Schrenkiella parvula
Source: MapMan bin assignment (PLAZA 5.0)

Genes assigned to this bin (3):
- Sp3g20550
- Sp3g06620
- Sp3g20560

Identifier: 22.1.2.1.1
Parent bin: Vesicle trafficking > ER export trafficking > protein cargo receptor activities > P24 GPI-anchor protein cargo receptor complex
